Fatty acid beta-oxidation in Vibrio genomosp. F6 str. FF-238

Class: Lipid metabolism. Proteins placed by automatic annotation (unreviewed entries).

Member: enoyl-CoA hydratase (EC 4.2.1.17); 3-hydroxyacyl-CoA dehydrogenase (EC 1.1.1.35); 3-hydroxybutyryl-CoA epimerase (EC 5.1.2.3). Genes: fadJ (A130_04080, A0A1E5D1P7)
  a (3S)-3-hydroxyacyl-CoA = a (2E)-enoyl-CoA + H2O [RHEA:16105]
  a (3S)-3-hydroxyacyl-CoA + NAD(+) = a 3-oxoacyl-CoA + NADH + H(+) [RHEA:22432]
  a 4-saturated-(3S)-3-hydroxyacyl-CoA = a (3E)-enoyl-CoA + H2O [RHEA:20724]
  (3S)-3-hydroxybutanoyl-CoA = (3R)-3-hydroxybutanoyl-CoA [RHEA:21760]
Member: enoyl-CoA hydratase (EC 4.2.1.17); 3-hydroxyacyl-CoA dehydrogenase (EC 1.1.1.35); 3-hydroxybutyryl-CoA epimerase (EC 5.1.2.3); Delta(3)-Delta(2)-enoyl-CoA isomerase (EC 5.3.3.8). Genes: fadB (A130_00485, A0A1E5CYD8)
  a (3S)-3-hydroxyacyl-CoA = a (2E)-enoyl-CoA + H2O [RHEA:16105]
  a (3S)-3-hydroxyacyl-CoA + NAD(+) = a 3-oxoacyl-CoA + NADH + H(+) [RHEA:22432]
  a 4-saturated-(3S)-3-hydroxyacyl-CoA = a (3E)-enoyl-CoA + H2O [RHEA:20724]
  (3S)-3-hydroxybutanoyl-CoA = (3R)-3-hydroxybutanoyl-CoA [RHEA:21760]
  a (3E)-enoyl-CoA = a 4-saturated (2E)-enoyl-CoA [RHEA:45228]
  a (3Z)-enoyl-CoA = a 4-saturated (2E)-enoyl-CoA [RHEA:45900]
Member: long-chain-acyl-CoA dehydrogenase (EC 1.3.8.8); medium-chain acyl-CoA dehydrogenase (EC 1.3.8.7). Genes: fadE (A130_08645, A0A1E5CMF8), A130_17785 (A0A1E5CW65)
  a long-chain 2,3-saturated fatty acyl-CoA + oxidized [electron-transfer flavoprotein] + H(+) = a long-chain (2E)-enoyl-CoA + reduced [electron-transfer flavoprotein] [RHEA:17721]
  a medium-chain 2,3-saturated fatty acyl-CoA + oxidized [electron-transfer flavoprotein] + H(+) = a medium-chain (2E)-enoyl-CoA + reduced [electron-transfer flavoprotein] [RHEA:14477]
Member: acetyl-CoA C-acyltransferase (EC 2.3.1.16). Genes: fadA (A130_00490, A0A1E5CYD9), fadI (A130_04085, A0A1E5D1R4)
  an acyl-CoA + acetyl-CoA = a 3-oxoacyl-CoA + CoA [RHEA:21564]
